Organism: Musa acuminata
Source: PlantRegMap
Method: promoter scan with the factor's binding motif, no further support

Genes with the motif in their promoter (775):
GSMUA_Achr10G00110_001, GSMUA_Achr10G00890_001, GSMUA_Achr10G02640_001, GSMUA_Achr10G02900_001, GSMUA_Achr10G03000_001, GSMUA_Achr10G03150_001, GSMUA_Achr10G03740_001, GSMUA_Achr10G03950_001, GSMUA_Achr10G04210_001, GSMUA_Achr10G05340_001, GSMUA_Achr10G05640_001, GSMUA_Achr10G06050_001, GSMUA_Achr10G06270_001, GSMUA_Achr10G07220_001, GSMUA_Achr10G07260_001, GSMUA_Achr10G07970_001, GSMUA_Achr10G08460_001, GSMUA_Achr10G08520_001, GSMUA_Achr10G08830_001, GSMUA_Achr10G09060_001, GSMUA_Achr10G09140_001, GSMUA_Achr10G09460_001, GSMUA_Achr10G09680_001, GSMUA_Achr10G10040_001, GSMUA_Achr10G10270_001,
GSMUA_Achr10G10450_001, GSMUA_Achr10G10810_001, GSMUA_Achr10G11110_001, GSMUA_Achr10G12940_001, GSMUA_Achr10G13250_001, GSMUA_Achr10G13600_001, GSMUA_Achr10G14960_001, GSMUA_Achr10G15222_001, GSMUA_Achr10G15260_001, GSMUA_Achr10G15720_001, GSMUA_Achr10G15920_001, GSMUA_Achr10G16000_001, GSMUA_Achr10G17350_001, GSMUA_Achr10G17490_001, GSMUA_Achr10G17670_001, GSMUA_Achr10G17860_001, GSMUA_Achr10G17970_001, GSMUA_Achr10G18130_001, GSMUA_Achr10G18270_001, GSMUA_Achr10G18630_001, GSMUA_Achr10G18690_001, GSMUA_Achr10G18800_001, GSMUA_Achr10G18980_001, GSMUA_Achr10G19070_001, GSMUA_Achr10G19280_001,
GSMUA_Achr10G19380_001, GSMUA_Achr10G19600_001, GSMUA_Achr10G21190_001, GSMUA_Achr10G21200_001, GSMUA_Achr10G22820_001, GSMUA_Achr10G22830_001, GSMUA_Achr10G23540_001, GSMUA_Achr10G23590_001, GSMUA_Achr10G24780_001, GSMUA_Achr10G24990_001, GSMUA_Achr10G25070_001, GSMUA_Achr10G25610_001, GSMUA_Achr10G25950_001, GSMUA_Achr10G26210_001, GSMUA_Achr10G26390_001, GSMUA_Achr10G26410_001, GSMUA_Achr10G26470_001, GSMUA_Achr10G26930_001, GSMUA_Achr10G27770_001, GSMUA_Achr10G28500_001, GSMUA_Achr10G28750_001, GSMUA_Achr10G29080_001, GSMUA_Achr10G31550_001, GSMUA_Achr11G01210_001, GSMUA_Achr11G01670_001,
GSMUA_Achr11G01770_001, GSMUA_Achr11G02470_001, GSMUA_Achr11G02700_001, GSMUA_Achr11G03210_001, GSMUA_Achr11G03450_001, GSMUA_Achr11G03590_001, GSMUA_Achr11G04080_001, GSMUA_Achr11G05510_001, GSMUA_Achr11G06330_001, GSMUA_Achr11G06940_001, GSMUA_Achr11G06950_001, GSMUA_Achr11G06960_001, GSMUA_Achr11G07010_001, GSMUA_Achr11G07020_001, GSMUA_Achr11G07320_001, GSMUA_Achr11G07400_001, GSMUA_Achr11G08010_001, GSMUA_Achr11G08140_001, GSMUA_Achr11G08400_001, GSMUA_Achr11G08740_001, GSMUA_Achr11G09480_001, GSMUA_Achr11G11410_001, GSMUA_Achr11G11420_001, GSMUA_Achr11G11570_001, GSMUA_Achr11G11650_001,
GSMUA_Achr11G12620_001, GSMUA_Achr11G12850_001, GSMUA_Achr11G14040_001, GSMUA_Achr11G14790_001, GSMUA_Achr11G15730_001, GSMUA_Achr11G15740_001, GSMUA_Achr11G16300_001, GSMUA_Achr11G17590_001, GSMUA_Achr11G17840_001, GSMUA_Achr11G18290_001, GSMUA_Achr11G19110_001, GSMUA_Achr11G19550_001, GSMUA_Achr11G20530_001, GSMUA_Achr11G20540_001, GSMUA_Achr11G20860_001, GSMUA_Achr11G21200_001, GSMUA_Achr11G22180_001, GSMUA_Achr11G23380_001, GSMUA_Achr11G23660_001, GSMUA_Achr11G24100_001, GSMUA_Achr11G24240_001, GSMUA_Achr11G24950_001, GSMUA_Achr11G25290_001, GSMUA_Achr11G25580_001, GSMUA_Achr1G00320_001,
GSMUA_Achr1G00890_001, GSMUA_Achr1G01030_001, GSMUA_Achr1G02060_001, GSMUA_Achr1G02660_001, GSMUA_Achr1G02870_001, GSMUA_Achr1G03410_001, GSMUA_Achr1G04020_001, GSMUA_Achr1G04250_001, GSMUA_Achr1G04260_001, GSMUA_Achr1G04270_001, GSMUA_Achr1G04470_001, GSMUA_Achr1G06110_001, GSMUA_Achr1G07230_001, GSMUA_Achr1G07240_001, GSMUA_Achr1G07580_001, GSMUA_Achr1G08190_001, GSMUA_Achr1G10100_001, GSMUA_Achr1G10150_001, GSMUA_Achr1G10350_001, GSMUA_Achr1G10680_001, GSMUA_Achr1G10890_001, GSMUA_Achr1G12430_001, GSMUA_Achr1G13540_001, GSMUA_Achr1G13630_001, GSMUA_Achr1G14100_001,
GSMUA_Achr1G14540_001, GSMUA_Achr1G15360_001, GSMUA_Achr1G17620_001, GSMUA_Achr1G17780_001, GSMUA_Achr1G17900_001, GSMUA_Achr1G18620_001, GSMUA_Achr1G18930_001, GSMUA_Achr1G18980_001, GSMUA_Achr1G19230_001, GSMUA_Achr1G19520_001, GSMUA_Achr1G20400_001, GSMUA_Achr1G20620_001, GSMUA_Achr1G20890_001, GSMUA_Achr1G21390_001, GSMUA_Achr1G21900_001, GSMUA_Achr1G22160_001, GSMUA_Achr1G22890_001, GSMUA_Achr1G23292_001, GSMUA_Achr1G23420_001, GSMUA_Achr1G23450_001, GSMUA_Achr1G23510_001, GSMUA_Achr1G23730_001, GSMUA_Achr1G23830_001, GSMUA_Achr1G24170_001, GSMUA_Achr1G24590_001,
GSMUA_Achr1G24760_001, GSMUA_Achr1G25200_001, GSMUA_Achr1G25560_001, GSMUA_Achr1G25890_001, GSMUA_Achr1G26540_001, GSMUA_Achr1G27460_001, GSMUA_Achr1G27890_001, GSMUA_Achr2G01110_001, GSMUA_Achr2G01360_001, GSMUA_Achr2G01790_001, GSMUA_Achr2G02030_001, GSMUA_Achr2G03220_001, GSMUA_Achr2G03630_001, GSMUA_Achr2G03660_001, GSMUA_Achr2G03760_001, GSMUA_Achr2G04010_001, GSMUA_Achr2G04030_001, GSMUA_Achr2G04110_001, GSMUA_Achr2G05050_001, GSMUA_Achr2G05093_001, GSMUA_Achr2G06040_001, GSMUA_Achr2G06070_001, GSMUA_Achr2G06100_001, GSMUA_Achr2G06110_001, GSMUA_Achr2G06200_001,
GSMUA_Achr2G06210_001, GSMUA_Achr2G06750_001, GSMUA_Achr2G06760_001, GSMUA_Achr2G08260_001, GSMUA_Achr2G08870_001, GSMUA_Achr2G08920_001, GSMUA_Achr2G09140_001, GSMUA_Achr2G09310_001, GSMUA_Achr2G10000_001, GSMUA_Achr2G10870_001, GSMUA_Achr2G11520_001, GSMUA_Achr2G11680_001, GSMUA_Achr2G11930_001, GSMUA_Achr2G12200_001, GSMUA_Achr2G12490_001, GSMUA_Achr2G13550_001, GSMUA_Achr2G13890_001, GSMUA_Achr2G14030_001, GSMUA_Achr2G14180_001, GSMUA_Achr2G14380_001, GSMUA_Achr2G14450_001, GSMUA_Achr2G15160_001, GSMUA_Achr2G15550_001, GSMUA_Achr2G15753_001, GSMUA_Achr2G16580_001,
GSMUA_Achr2G17090_001, GSMUA_Achr2G17920_001, GSMUA_Achr2G19080_001, GSMUA_Achr2G20430_001, GSMUA_Achr2G22000_001, GSMUA_Achr2G22040_001, GSMUA_Achr2G22310_001, GSMUA_Achr2G22840_001, GSMUA_Achr2G22930_001, GSMUA_Achr3G00700_001, GSMUA_Achr3G01100_001, GSMUA_Achr3G01130_001, GSMUA_Achr3G01660_001, GSMUA_Achr3G01760_001, GSMUA_Achr3G01850_001, GSMUA_Achr3G02280_001, GSMUA_Achr3G02470_001, GSMUA_Achr3G02780_001, GSMUA_Achr3G03010_001, GSMUA_Achr3G03480_001, GSMUA_Achr3G05040_001, GSMUA_Achr3G05520_001, GSMUA_Achr3G05730_001, GSMUA_Achr3G05850_001, GSMUA_Achr3G05890_001,
GSMUA_Achr3G06490_001, GSMUA_Achr3G07630_001, GSMUA_Achr3G07810_001, GSMUA_Achr3G08280_001, GSMUA_Achr3G08522_001, GSMUA_Achr3G08530_001, GSMUA_Achr3G09210_001, GSMUA_Achr3G10140_001, GSMUA_Achr3G10340_001, GSMUA_Achr3G10450_001, GSMUA_Achr3G11000_001, GSMUA_Achr3G11760_001, GSMUA_Achr3G12590_001, GSMUA_Achr3G13160_001, GSMUA_Achr3G13270_001, GSMUA_Achr3G13370_001, GSMUA_Achr3G14300_001, GSMUA_Achr3G15490_001, GSMUA_Achr3G15750_001, GSMUA_Achr3G16062_001, GSMUA_Achr3G17190_001, GSMUA_Achr3G17820_001, GSMUA_Achr3G18980_001, GSMUA_Achr3G18990_001, GSMUA_Achr3G19430_001,
GSMUA_Achr3G20550_001, GSMUA_Achr3G20560_001, GSMUA_Achr3G20820_001, GSMUA_Achr3G21090_001, GSMUA_Achr3G21680_001, GSMUA_Achr3G22350_001, GSMUA_Achr3G22570_001, GSMUA_Achr3G22710_001, GSMUA_Achr3G23370_001, GSMUA_Achr3G23810_001, GSMUA_Achr3G24260_001, GSMUA_Achr3G24370_001, GSMUA_Achr3G24610_001, GSMUA_Achr3G24630_001, GSMUA_Achr3G24780_001, GSMUA_Achr3G24960_001, GSMUA_Achr3G25350_001, GSMUA_Achr3G25430_001, GSMUA_Achr3G25580_001, GSMUA_Achr3G25640_001, GSMUA_Achr3G25770_001, GSMUA_Achr3G25970_001, GSMUA_Achr3G26310_001, GSMUA_Achr3G26670_001, GSMUA_Achr3G27260_001,
GSMUA_Achr3G28860_001, GSMUA_Achr3G30190_001, GSMUA_Achr3G30860_001, GSMUA_Achr3G30870_001, GSMUA_Achr3G31410_001, GSMUA_Achr3G31780_001, GSMUA_Achr3G31912_001, GSMUA_Achr3G31980_001, GSMUA_Achr3G32400_001, GSMUA_Achr3G32460_001, GSMUA_Achr4G01040_001, GSMUA_Achr4G02420_001, GSMUA_Achr4G02490_001, GSMUA_Achr4G02500_001, GSMUA_Achr4G04970_001, GSMUA_Achr4G05110_001, GSMUA_Achr4G06230_001, GSMUA_Achr4G06820_001, GSMUA_Achr4G07570_001, GSMUA_Achr4G08070_001, GSMUA_Achr4G08110_001, GSMUA_Achr4G08180_001, GSMUA_Achr4G08230_001, GSMUA_Achr4G09050_001, GSMUA_Achr4G10090_001,
GSMUA_Achr4G10370_001, GSMUA_Achr4G10420_001, GSMUA_Achr4G11410_001, GSMUA_Achr4G12280_001, GSMUA_Achr4G12450_001, GSMUA_Achr4G12810_001, GSMUA_Achr4G12880_001, GSMUA_Achr4G13760_001, GSMUA_Achr4G13780_001, GSMUA_Achr4G14170_001, GSMUA_Achr4G14300_001, GSMUA_Achr4G15230_001, GSMUA_Achr4G15950_001, GSMUA_Achr4G16100_001, GSMUA_Achr4G16240_001, GSMUA_Achr4G16610_001, GSMUA_Achr4G16690_001, GSMUA_Achr4G17000_001, GSMUA_Achr4G17130_001, GSMUA_Achr4G21200_001, GSMUA_Achr4G21590_001, GSMUA_Achr4G21990_001, GSMUA_Achr4G22250_001, GSMUA_Achr4G22510_001, GSMUA_Achr4G22730_001,
GSMUA_Achr4G23020_001, GSMUA_Achr4G23110_001, GSMUA_Achr4G23950_001, GSMUA_Achr4G24690_001, GSMUA_Achr4G26380_001, GSMUA_Achr4G26782_001, GSMUA_Achr4G27200_001, GSMUA_Achr4G28440_001, GSMUA_Achr4G28520_001, GSMUA_Achr4G28680_001, GSMUA_Achr4G28970_001, GSMUA_Achr4G29380_001, GSMUA_Achr4G30020_001, GSMUA_Achr4G30140_001, GSMUA_Achr4G30540_001, GSMUA_Achr4G30680_001, GSMUA_Achr4G31020_001, GSMUA_Achr4G31030_001, GSMUA_Achr4G31300_001, GSMUA_Achr4G31400_001, GSMUA_Achr4G31450_001, GSMUA_Achr4G31460_001, GSMUA_Achr4G32080_001, GSMUA_Achr4G32370_001, GSMUA_Achr4G33040_001,
GSMUA_Achr4G33100_001, GSMUA_Achr4G33430_001, GSMUA_Achr4G33640_001, GSMUA_Achr5G00930_001, GSMUA_Achr5G01760_001, GSMUA_Achr5G01930_001, GSMUA_Achr5G01940_001, GSMUA_Achr5G02120_001, GSMUA_Achr5G02300_001, GSMUA_Achr5G02460_001, GSMUA_Achr5G02750_001, GSMUA_Achr5G04730_001, GSMUA_Achr5G05360_001, GSMUA_Achr5G05610_001, GSMUA_Achr5G05660_001, GSMUA_Achr5G05960_001, GSMUA_Achr5G07422_001, GSMUA_Achr5G07430_001, GSMUA_Achr5G07680_001, GSMUA_Achr5G07780_001, GSMUA_Achr5G08600_001, GSMUA_Achr5G08730_001, GSMUA_Achr5G09210_001, GSMUA_Achr5G09220_001, GSMUA_Achr5G09330_001,
GSMUA_Achr5G09390_001, GSMUA_Achr5G09880_001, GSMUA_Achr5G10430_001, GSMUA_Achr5G11130_001, GSMUA_Achr5G11420_001, GSMUA_Achr5G11480_001, GSMUA_Achr5G11570_001, GSMUA_Achr5G11600_001, GSMUA_Achr5G12630_001, GSMUA_Achr5G12900_001, GSMUA_Achr5G13020_001, GSMUA_Achr5G13470_001, GSMUA_Achr5G13850_001, GSMUA_Achr5G13880_001, GSMUA_Achr5G13940_001, GSMUA_Achr5G13960_001, GSMUA_Achr5G14450_001, GSMUA_Achr5G14500_001, GSMUA_Achr5G15120_001, GSMUA_Achr5G17180_001, GSMUA_Achr5G17600_001, GSMUA_Achr5G17640_001, GSMUA_Achr5G18910_001, GSMUA_Achr5G19590_001, GSMUA_Achr5G19760_001,
GSMUA_Achr5G19890_001, GSMUA_Achr5G20930_001, GSMUA_Achr5G21010_001, GSMUA_Achr5G21300_001, GSMUA_Achr5G21960_001, GSMUA_Achr5G23060_001, GSMUA_Achr5G24640_001, GSMUA_Achr5G24770_001, GSMUA_Achr5G24790_001, GSMUA_Achr5G24820_001, GSMUA_Achr5G24850_001, GSMUA_Achr5G25440_001, GSMUA_Achr5G26300_001, GSMUA_Achr5G27170_001, GSMUA_Achr5G27390_001, GSMUA_Achr5G27400_001, GSMUA_Achr5G27860_001, GSMUA_Achr5G28040_001, GSMUA_Achr5G28830_001, GSMUA_Achr5G28840_001, GSMUA_Achr5G28980_001, GSMUA_Achr5G29120_001, GSMUA_Achr5G29310_001, GSMUA_Achr6G00350_001, GSMUA_Achr6G00490_001,
GSMUA_Achr6G01770_001, GSMUA_Achr6G02090_001, GSMUA_Achr6G02130_001, GSMUA_Achr6G02340_001, GSMUA_Achr6G02900_001, GSMUA_Achr6G02910_001, GSMUA_Achr6G03190_001, GSMUA_Achr6G03320_001, GSMUA_Achr6G03440_001, GSMUA_Achr6G03580_001, GSMUA_Achr6G03980_001, GSMUA_Achr6G04070_001, GSMUA_Achr6G04240_001, GSMUA_Achr6G04610_001, GSMUA_Achr6G04690_001, GSMUA_Achr6G05390_001, GSMUA_Achr6G05890_001, GSMUA_Achr6G06420_001, GSMUA_Achr6G06770_001, GSMUA_Achr6G07150_001, GSMUA_Achr6G07640_001, GSMUA_Achr6G08493_001, GSMUA_Achr6G08494_001, GSMUA_Achr6G08890_001, GSMUA_Achr6G09020_001,
GSMUA_Achr6G09280_001, GSMUA_Achr6G09780_001, GSMUA_Achr6G09890_001, GSMUA_Achr6G10040_001, GSMUA_Achr6G10160_001, GSMUA_Achr6G10190_001, GSMUA_Achr6G10710_001, GSMUA_Achr6G10720_001, GSMUA_Achr6G11750_001, GSMUA_Achr6G12340_001, GSMUA_Achr6G12600_001, GSMUA_Achr6G13190_001, GSMUA_Achr6G13450_001, GSMUA_Achr6G13510_001, GSMUA_Achr6G13520_001, GSMUA_Achr6G13880_001, GSMUA_Achr6G14270_001, GSMUA_Achr6G15090_001, GSMUA_Achr6G15210_001, GSMUA_Achr6G15280_001, GSMUA_Achr6G15290_001, GSMUA_Achr6G15910_001, GSMUA_Achr6G16680_001, GSMUA_Achr6G16690_001, GSMUA_Achr6G17770_001,
GSMUA_Achr6G18130_001, GSMUA_Achr6G18880_001, GSMUA_Achr6G18950_001, GSMUA_Achr6G21480_001, GSMUA_Achr6G22250_001, GSMUA_Achr6G22440_001, GSMUA_Achr6G23090_001, GSMUA_Achr6G23520_001, GSMUA_Achr6G24160_001, GSMUA_Achr6G25010_001, GSMUA_Achr6G25660_001, GSMUA_Achr6G26803_001, GSMUA_Achr6G27020_001, GSMUA_Achr6G27090_001, GSMUA_Achr6G27540_001, GSMUA_Achr6G27800_001, GSMUA_Achr6G28070_001, GSMUA_Achr6G28130_001, GSMUA_Achr6G28200_001, GSMUA_Achr6G28350_001, GSMUA_Achr6G28390_001, GSMUA_Achr6G28730_001, GSMUA_Achr6G28810_001, GSMUA_Achr6G28970_001, GSMUA_Achr6G31480_001,
GSMUA_Achr6G31600_001, GSMUA_Achr6G31990_001, GSMUA_Achr6G32420_001, GSMUA_Achr6G32880_001, GSMUA_Achr6G33420_001, GSMUA_Achr6G33440_001, GSMUA_Achr6G35460_001, GSMUA_Achr6G35950_001, GSMUA_Achr6G36330_001, GSMUA_Achr7G00180_001, GSMUA_Achr7G02480_001, GSMUA_Achr7G02750_001, GSMUA_Achr7G03300_001, GSMUA_Achr7G03350_001, GSMUA_Achr7G03610_001, GSMUA_Achr7G03670_001, GSMUA_Achr7G04330_001, GSMUA_Achr7G07510_001, GSMUA_Achr7G08340_001, GSMUA_Achr7G08350_001, GSMUA_Achr7G08440_001, GSMUA_Achr7G08450_001, GSMUA_Achr7G08710_001, GSMUA_Achr7G08810_001, GSMUA_Achr7G08960_001,
GSMUA_Achr7G09280_001, GSMUA_Achr7G10840_001, GSMUA_Achr7G10990_001, GSMUA_Achr7G11103_001, GSMUA_Achr7G11230_001, GSMUA_Achr7G11350_001, GSMUA_Achr7G11920_001, GSMUA_Achr7G12520_001, GSMUA_Achr7G12880_001, GSMUA_Achr7G13360_001, GSMUA_Achr7G13370_001, GSMUA_Achr7G13680_001, GSMUA_Achr7G13750_001, GSMUA_Achr7G14420_001, GSMUA_Achr7G14440_001, GSMUA_Achr7G14470_001, GSMUA_Achr7G14790_001, GSMUA_Achr7G15380_001, GSMUA_Achr7G15810_001, GSMUA_Achr7G18910_001, GSMUA_Achr7G18920_001, GSMUA_Achr7G19090_001, GSMUA_Achr7G20080_001, GSMUA_Achr7G20450_001, GSMUA_Achr7G20460_001,
GSMUA_Achr7G20640_001, GSMUA_Achr7G20720_001, GSMUA_Achr7G20770_001, GSMUA_Achr7G21022_001, GSMUA_Achr7G21030_001, GSMUA_Achr7G21070_001, GSMUA_Achr7G21530_001, GSMUA_Achr7G22240_001, GSMUA_Achr7G22300_001, GSMUA_Achr7G22560_001, GSMUA_Achr7G22960_001, GSMUA_Achr7G22970_001, GSMUA_Achr7G23030_001, GSMUA_Achr7G23130_001, GSMUA_Achr7G23880_001, GSMUA_Achr7G24660_001, GSMUA_Achr7G24960_001, GSMUA_Achr7G26430_001, GSMUA_Achr7G27650_001, GSMUA_Achr8G00610_001, GSMUA_Achr8G00920_001, GSMUA_Achr8G01040_001, GSMUA_Achr8G01060_001, GSMUA_Achr8G01300_001, GSMUA_Achr8G02190_001,
GSMUA_Achr8G03090_001, GSMUA_Achr8G03350_001, GSMUA_Achr8G03380_001, GSMUA_Achr8G04600_001, GSMUA_Achr8G04810_001, GSMUA_Achr8G04950_001, GSMUA_Achr8G05100_001, GSMUA_Achr8G05450_001, GSMUA_Achr8G06870_001, GSMUA_Achr8G06880_001, GSMUA_Achr8G06893_001, GSMUA_Achr8G07150_001, GSMUA_Achr8G07440_001, GSMUA_Achr8G07600_001, GSMUA_Achr8G07620_001, GSMUA_Achr8G07890_001, GSMUA_Achr8G08180_001, GSMUA_Achr8G08210_001, GSMUA_Achr8G08390_001, GSMUA_Achr8G08530_001, GSMUA_Achr8G09320_001, GSMUA_Achr8G10260_001, GSMUA_Achr8G10730_001, GSMUA_Achr8G10900_001, GSMUA_Achr8G11220_001,
GSMUA_Achr8G11690_001, GSMUA_Achr8G11730_001, GSMUA_Achr8G11780_001, GSMUA_Achr8G12320_001, GSMUA_Achr8G13240_001, GSMUA_Achr8G13690_001, GSMUA_Achr8G15360_001, GSMUA_Achr8G15870_001, GSMUA_Achr8G15880_001, GSMUA_Achr8G16050_001, GSMUA_Achr8G16980_001, GSMUA_Achr8G18380_001, GSMUA_Achr8G18580_001, GSMUA_Achr8G18890_001, GSMUA_Achr8G19550_001, GSMUA_Achr8G19620_001, GSMUA_Achr8G19690_001, GSMUA_Achr8G20050_001, GSMUA_Achr8G20060_001, GSMUA_Achr8G20350_001, GSMUA_Achr8G20930_001, GSMUA_Achr8G21090_001, GSMUA_Achr8G21130_001, GSMUA_Achr8G22090_001, GSMUA_Achr8G22100_001,
GSMUA_Achr8G22230_001, GSMUA_Achr8G22360_001, GSMUA_Achr8G22480_001, GSMUA_Achr8G23030_001, GSMUA_Achr8G23280_001, GSMUA_Achr8G23650_001, GSMUA_Achr8G24270_001, GSMUA_Achr8G24300_001, GSMUA_Achr8G25080_001, GSMUA_Achr8G25090_001, GSMUA_Achr8G25160_001, GSMUA_Achr8G26370_001, GSMUA_Achr8G26380_001, GSMUA_Achr8G26470_001, GSMUA_Achr8G26660_001, GSMUA_Achr8G27660_001, GSMUA_Achr8G27730_001, GSMUA_Achr8G30040_001, GSMUA_Achr8G30380_001, GSMUA_Achr8G30900_001, GSMUA_Achr8G32790_001, GSMUA_Achr8G33040_001, GSMUA_Achr8G33440_001, GSMUA_Achr8G33590_001, GSMUA_Achr8G34070_001,
GSMUA_Achr8G34080_001, GSMUA_Achr9G00250_001, GSMUA_Achr9G01430_001, GSMUA_Achr9G02720_001, GSMUA_Achr9G03420_001, GSMUA_Achr9G03520_001, GSMUA_Achr9G03950_001, GSMUA_Achr9G04430_001, GSMUA_Achr9G05670_001, GSMUA_Achr9G06010_001, GSMUA_Achr9G06110_001, GSMUA_Achr9G06140_001, GSMUA_Achr9G06190_001, GSMUA_Achr9G06740_001, GSMUA_Achr9G06750_001, GSMUA_Achr9G06910_001, GSMUA_Achr9G07170_001, GSMUA_Achr9G07200_001, GSMUA_Achr9G07590_001, GSMUA_Achr9G07610_001, GSMUA_Achr9G08490_001, GSMUA_Achr9G08630_001, GSMUA_Achr9G08640_001, GSMUA_Achr9G08650_001, GSMUA_Achr9G09830_001,
GSMUA_Achr9G10010_001, GSMUA_Achr9G10120_001, GSMUA_Achr9G10540_001, GSMUA_Achr9G10860_001, GSMUA_Achr9G11050_001, GSMUA_Achr9G11070_001, GSMUA_Achr9G13280_001, GSMUA_Achr9G14540_001, GSMUA_Achr9G14580_001, GSMUA_Achr9G14810_001, GSMUA_Achr9G15850_001, GSMUA_Achr9G16370_001, GSMUA_Achr9G16630_001, GSMUA_Achr9G18520_001, GSMUA_Achr9G19220_001, GSMUA_Achr9G19240_001, GSMUA_Achr9G19550_001, GSMUA_Achr9G19710_001, GSMUA_Achr9G20080_001, GSMUA_Achr9G20400_001, GSMUA_Achr9G20730_001, GSMUA_Achr9G22840_001, GSMUA_Achr9G22950_001, GSMUA_Achr9G23110_001, GSMUA_Achr9G23550_001,
GSMUA_Achr9G23830_001, GSMUA_Achr9G23910_001, GSMUA_Achr9G24280_001, GSMUA_Achr9G25020_001, GSMUA_Achr9G25400_001, GSMUA_Achr9G26190_001, GSMUA_Achr9G26770_001, GSMUA_Achr9G26980_001, GSMUA_Achr9G27290_001, GSMUA_Achr9G27470_001, GSMUA_Achr9G28240_001, GSMUA_Achr9G28360_001, GSMUA_Achr9G28600_001, GSMUA_Achr9G29670_001, GSMUA_Achr9G29690_001, GSMUA_Achr9G29980_001, GSMUA_Achr9G30670_001, GSMUA_AchrUn_randomG00970_001, GSMUA_AchrUn_randomG00990_001, GSMUA_AchrUn_randomG01600_001, GSMUA_AchrUn_randomG01860_001, GSMUA_AchrUn_randomG03500_001, GSMUA_AchrUn_randomG03760_001, GSMUA_AchrUn_randomG04030_001, GSMUA_AchrUn_randomG06450_001,
GSMUA_AchrUn_randomG06830_001, GSMUA_AchrUn_randomG07240_001, GSMUA_AchrUn_randomG07720_001, GSMUA_AchrUn_randomG08750_001, GSMUA_AchrUn_randomG09420_001, GSMUA_AchrUn_randomG11480_001, GSMUA_AchrUn_randomG12540_001, GSMUA_AchrUn_randomG13640_001, GSMUA_AchrUn_randomG15130_001, GSMUA_AchrUn_randomG16880_001, GSMUA_AchrUn_randomG17410_001, GSMUA_AchrUn_randomG18240_001, GSMUA_AchrUn_randomG18400_001, GSMUA_AchrUn_randomG18670_001, GSMUA_AchrUn_randomG19330_001, GSMUA_AchrUn_randomG19390_001, GSMUA_AchrUn_randomG20140_001, GSMUA_AchrUn_randomG24330_001, GSMUA_AchrUn_randomG24640_001, GSMUA_AchrUn_randomG25040_001, GSMUA_AchrUn_randomG25200_001, GSMUA_AchrUn_randomG26280_001, GSMUA_AchrUn_randomG27030_001, GSMUA_AchrUn_randomG28140_001, GSMUA_AchrUn_randomG28150_001

Regulon: GSMUA_Achr4G28530_001 targets
